A KEGG organism pathway
Organism: Alpha proteobacterium HIMB5 (Prokaryotes > Bacteria > Alphaproteobacteria > unclassified Pelagibacteraceae)
Derived from the reference map by orthology, which does not show that the pathway is active here.

Reaction sequence 1
Step 1: Acetyl-CoA + Oxaloacetate <=> Citrate. Citrate + CoA <=> Acetyl-CoA + H2O + Oxaloacetate (R00351, EC 2.3.3.5). Catalysed by 2-methylcitrate synthase: HIMB5_00008140.
Step 2: Citrate <=> Isocitrate. Citrate <=> cis-Aconitate + H2O (R01325, EC 4.2.1.3). Catalysed by aconitate hydratase A / 2-methylisocitrate dehydratase: HIMB5_00009640. Then: Isocitrate <=> cis-Aconitate + H2O (R01900, EC 4.2.1.3). Catalysed by aconitate hydratase A / 2-methylisocitrate dehydratase: HIMB5_00009640. Alternatively: Citrate <=> Isocitrate (R01324, EC 4.2.1.3). Catalysed by aconitate hydratase A / 2-methylisocitrate dehydratase: HIMB5_00009640.
Step 3: Isocitrate => 2-Oxoglutarate. Isocitrate + NADP+ <=> Oxalosuccinate + NADPH + H+ (R01899, EC 1.1.1.42). Catalysed by isocitrate dehydrogenase: HIMB5_00002350. Then: Oxalosuccinate <=> 2-Oxoglutarate + CO2 (R00268, EC 1.1.1.42). Catalysed by isocitrate dehydrogenase: HIMB5_00002350. Alternatively: Isocitrate + NADP+ <=> 2-Oxoglutarate + CO2 + NADPH + H+ (R00267, EC 1.1.1.42). Catalysed by isocitrate dehydrogenase: HIMB5_00002350.
Step 4: 2-Oxoglutarate + Enzyme N6-(lipoyl)lysine => [Dihydrolipoyllysine-residue succinyltransferase] S-succinyldihydrolipoyllysine. 2-Oxoglutarate + Thiamin diphosphate <=> 3-Carboxy-1-hydroxypropyl-ThPP + CO2 (R00621, EC 1.2.4.2). Catalysed by 2-oxoglutarate dehydrogenase E1 component: HIMB5_00000190. Then: 3-Carboxy-1-hydroxypropyl-ThPP + Enzyme N6-(lipoyl)lysine <=> [Dihydrolipoyllysine-residue succinyltransferase] S-succinyldihydrolipoyllysine + Thiamin diphosphate (R03316, EC 1.2.4.2). Catalysed by 2-oxoglutarate dehydrogenase E1 component: HIMB5_00000190. Alternatively: 2-Oxoglutarate + Enzyme N6-(lipoyl)lysine <=> [Dihydrolipoyllysine-residue succinyltransferase] S-succinyldihydrolipoyllysine + CO2 (R01700, EC 1.2.4.2). Catalysed by 2-oxoglutarate dehydrogenase E1 component: HIMB5_00000190.
Step 5: [Dihydrolipoyllysine-residue succinyltransferase] S-succinyldihydrolipoyllysine <=> Succinyl-CoA + Enzyme N6-(dihydrolipoyl)lysine. Succinyl-CoA + Enzyme N6-(dihydrolipoyl)lysine <=> CoA + [Dihydrolipoyllysine-residue succinyltransferase] S-succinyldihydrolipoyllysine (R02570, EC 2.3.1.61). Catalysed by 2-oxoglutarate dehydrogenase E2 component (dihydrolipoamide succinyltransferase): HIMB5_00000200.
Step 6: Enzyme N6-(dihydrolipoyl)lysine <=> Enzyme N6-(lipoyl)lysine. Enzyme N6-(dihydrolipoyl)lysine + NAD+ <=> Enzyme N6-(lipoyl)lysine + NADH + H+ (R07618, EC 1.8.1.4). Catalysed by dihydrolipoyl dehydrogenase: HIMB5_00000210.
Step 7: Succinyl-CoA <=> Succinate. ATP + Succinate + CoA <=> ADP + Orthophosphate + Succinyl-CoA (R00405, EC 6.2.1.5). Catalysed by succinyl-CoA synthetase alpha subunit: HIMB5_00000180; succinyl-CoA synthetase beta subunit: HIMB5_00000170.
Step 8: Succinate <=> Fumarate. Quinone + Succinate <=> Hydroquinone + Fumarate (R02164, EC 1.3.5.1). Catalysed by succinate dehydrogenase flavoprotein subunit: HIMB5_00000130; succinate dehydrogenase iron-sulfur subunit: HIMB5_00000140; succinate dehydrogenase cytochrome b subunit: HIMB5_00000110; succinate dehydrogenase membrane anchor subunit: HIMB5_00000120.
Step 9: Fumarate <=> (S)-Malate. (S)-Malate <=> Fumarate + H2O (R01082, EC 4.2.1.2). Catalysed by fumarate hydratase, class II: HIMB5_00002120.
Step 10: (S)-Malate <=> Oxaloacetate. (S)-Malate + NAD+ <=> Oxaloacetate + NADH + H+ (R00342, EC 1.1.1.37). Catalysed by malate dehydrogenase: HIMB5_00000160.

Reaction sequence 2
Step 1: Pyruvate + Thiamin diphosphate => 2-(alpha-Hydroxyethyl)thiamine diphosphate. Pyruvate + Thiamin diphosphate <=> 2-(alpha-Hydroxyethyl)thiamine diphosphate + CO2 (R00014, EC 1.2.4.1). Catalysed by pyruvate dehydrogenase E1 component: HIMB5_00012850.
Step 2: 2-(alpha-Hydroxyethyl)thiamine diphosphate + Enzyme N6-(lipoyl)lysine <=> [Dihydrolipoyllysine-residue acetyltransferase] S-acetyldihydrolipoyllysine + Thiamin diphosphate (R03270, EC 1.2.4.1). Catalysed by pyruvate dehydrogenase E1 component: HIMB5_00012850.
Step 3: [Dihydrolipoyllysine-residue acetyltransferase] S-acetyldihydrolipoyllysine <=> Acetyl-CoA + Enzyme N6-(dihydrolipoyl)lysine. Acetyl-CoA + Enzyme N6-(dihydrolipoyl)lysine <=> CoA + [Dihydrolipoyllysine-residue acetyltransferase] S-acetyldihydrolipoyllysine (R02569, EC 2.3.1.12). Catalysed by pyruvate dehydrogenase E2 component (dihydrolipoyllysine-residue acetyltransferase): HIMB5_00012840.
- Alternative to steps 1-3: Pyruvate => Acetyl-CoA. Pyruvate + CoA + NAD+ <=> Acetyl-CoA + CO2 + NADH + H+ (R00209, EC 1.2.1.104). Catalysed by pyruvate dehydrogenase E1 component: HIMB5_00012850; dihydrolipoyl dehydrogenase: HIMB5_00000210; pyruvate dehydrogenase E2 component (dihydrolipoyllysine-residue acetyltransferase): HIMB5_00012840.
Step 4: Enzyme N6-(dihydrolipoyl)lysine <=> Enzyme N6-(lipoyl)lysine. Reaction R07618 (HIMB5_00000210), as in step 6 of reaction sequence 1.

Compounds on the reference map, across all species
Pyruvate; Acetyl-CoA; 2-Oxoglutarate; Oxaloacetate; Succinate; Thiamin diphosphate; Phosphoenolpyruvate; Succinyl-CoA; Fumarate; (S)-Malate; Citrate; Isocitrate; cis-Aconitate; 2-(alpha-Hydroxyethyl)thiamine diphosphate; Oxalosuccinate; 3-Carboxy-1-hydroxypropyl-ThPP; Enzyme N6-(lipoyl)lysine; Enzyme N6-(dihydrolipoyl)lysine; [Dihydrolipoyllysine-residue succinyltransferase] S-succinyldihydrolipoyllysine; [Dihydrolipoyllysine-residue acetyltransferase] S-acetyldihydrolipoyllysine

This pathway is Citrate cycle (TCA cycle) - Alpha proteobacterium HIMB5.
KEGG pathway apm00020
Class: Metabolism > Carbohydrate metabolism

The citrate cycle (TCA cycle, Krebs cycle) is an important aerobic pathway for the final steps of the oxidation of carbohydrates and fatty acids. The cycle starts with acetyl-CoA, the activated form of acetate, derived from glycolysis and pyruvate oxidation for carbohydrates and from beta oxidation of fatty acids. The two-carbon acetyl group in acetyl-CoA is transferred to the four-carbon compound of oxaloacetate to form the six-carbon compound of citrate. In a series of reactions two carbons in citrate are oxidized to CO2 and the reaction pathway supplies NADH for use in the oxidative phosphorylation and other metabolic processes. The pathway also supplies important precursor metabolites including 2-oxoglutarate. At the end of the cycle the remaining four-carbon part is transformed back to oxaloacetate. According to the genome sequence data, many organisms seem to lack genes for the full cycle, but contain genes for specific segments.

Modules complete in this genome
- Citrate cycle, first carbon oxidation, oxaloacetate => 2-oxoglutarate (M00010)
- Citrate cycle, second carbon oxidation, 2-oxoglutarate => oxaloacetate (M00011)
- Citrate cycle (TCA cycle, Krebs cycle) (M00009)
- Pyruvate oxidation, pyruvate => acetyl-CoA (M00307)
- Methylcitrate cycle (M00982)

Related pathways
- Glycolysis / Gluconeogenesis; Ascorbate and aldarate metabolism; Fatty acid biosynthesis; Fatty acid degradation; Oxidative phosphorylation; Arginine biosynthesis; Alanine, aspartate and glutamate metabolism; Valine, leucine and isoleucine degradation; Tyrosine metabolism; D-Amino acid metabolism; Glyoxylate and dicarboxylate metabolism
